One subsystem of EMBL GEMs Microbulbifer marinus CGMCC 1 10657, a genome-scale metabolic model of Microbulbifer marinus CGMCC 1 10657: 180 reactions and 19 genes (part 2 of 2).
The model file names no subsystems; reactions are grouped by the subsystem or pathway that their identifiers have in BiGG, VMH, KEGG or MetaCyc, so a group may be only a fragment of its pathway.

reaction | equation | compartment | EC | gene rule | PMID
2-acyl-glycerophospho-glycerol acyltransferase (n-C16:0) | 2-Acyl-sn-glycero-3-phosphoglycerol (n-C16:0) + ATP + Hexadecanoate (n-C16:0) -> AMP + Phosphatidylglycerol (dihexadecanoyl, n-C16:0) + Diphosphate | cytosol | - | WP_091390062.1 | -
Lysophospholipase L2 (2-acylglycerophosphoethanolamine, n-C18:0) | 2-Acyl-sn-glycero-3-phosphoethanolamine (n-C18:0) + H2O -> Sn-Glycero-3-phosphoethanolamine + H+ + Octadecanoate (n-C18:0) | cytosol | 3.1.1.5 | WP_091391208.1 | -
Lysophospholipase L2 (2-acylglycerophosphoglycerol, n-C16:0) | 2-Acyl-sn-glycero-3-phosphoglycerol (n-C16:0) + H2O -> Glycerophosphoglycerol + H+ + Hexadecanoate (n-C16:0) | cytosol | - | - | -
Glycerophosphodiester phosphodiesterase (Glycerophosphoglycerol) | Glycerophosphoglycerol + H2O -> Glycerol + Glycerol 3-phosphate + H+ | cytosol | 3.1.4.46 | WP_091386417.1 or WP_091386741.1 or WP_091390012.1 | -
Phosphatidylglycerol phosphate phosphatase (periplasm, n-C14:0) | H2O + Phosphatidylglycerophosphate (didodecanoyl, n-C12:0) -> Phosphatidylglycerol (didodecanoyl, n-C12:0) + Phosphate | periplasm | 3.1.3.27 | WP_091390975.1 | -
Cardiolipin synthase (periplasmic, n-C12:0) | 2 Phosphatidylglycerol (didodecanoyl, n-C12:0) <-> Cardiolipin (tetradodecanoyl, n-C12:0) + Glycerol | periplasm | - | WP_091385239.1 | -
Cardiolipin hydrolase (periplasm, n-C12:0) | Cardiolipin (tetradodecanoyl, n-C12:0) + H2O -> H+ + 1,2-didodecanoyl-sn-glycerol 3-phosphate + Phosphatidylglycerol (didodecanoyl, n-C12:0) | periplasm | - | - | -
Phosphatidate phosphatase (periplasmic, n-C12:0) | H2O + 1,2-didodecanoyl-sn-glycerol 3-phosphate -> 1,2-Diacyl-sn-glycerol (didodecanoyl, n-C12:0) + Phosphate | periplasm | - | - | -
Phospholipase A2 (phosphatidate, n-C12:0) (periplasm) | H2O + 1,2-didodecanoyl-sn-glycerol 3-phosphate -> 1-dodecanoyl-sn-glycerol 3-phosphate + Dodecanoate (n-C12:0) + H+ | periplasm | 3.1.1.4 | WP_091387028.1 | -
Lysophospholipase L1 (2-acylglycerophosphotidate, n-C12:0) (periplasm) | 1-dodecanoyl-sn-glycerol 3-phosphate + H2O -> Dodecanoate (n-C12:0) + Glycerol 3-phosphate + H+ | periplasm | 3.1.1.5 | WP_091388965.1 | -
Phospholipase A1 (phosphatidylglycerol, n-C12:0) (periplasm) | H2O + Phosphatidylglycerol (didodecanoyl, n-C12:0) -> 2-Acyl-sn-glycero-3-phosphoglycerol (n-C12:0) + Dodecanoate (n-C12:0) + H+ | periplasm | - | WP_091387028.1 | -
Phospholipase A2 (phosphatidylglycerol, n-C12:0) (periplasm) | H2O + Phosphatidylglycerol (didodecanoyl, n-C12:0) -> 1-Acyl-sn-glycero-3-phosphoglycerol (n-C12:0) + Dodecanoate (n-C12:0) + H+ | periplasm | - | WP_091387028.1 | -
Lysophospholipase L1 (2-acylglycerophosphoglycerol, n-C12:0) (periplasm) | 1-Acyl-sn-glycero-3-phosphoglycerol (n-C12:0) + H2O -> Dodecanoate (n-C12:0) + Glycerophosphoglycerol + H+ | periplasm | - | WP_091388965.1 | -
Glycerophosphodiester phosphodiesterase (Glycerophosphoglycerol) | Glycerophosphoglycerol + H2O -> Glycerol + Glycerol 3-phosphate + H+ | periplasm | 3.1.4.46 | WP_091390012.1 | -
Cardiolipin synthase (periplasmic, n-C14:0) | 2 Phosphatidylglycerol (ditetradecanoyl, n-C14:0) <-> Cardiolipin (tetratetradecanoyl, n-C14:0) + Glycerol | periplasm | - | WP_091385239.1 | -
Cardiolipin hydrolase (periplasm, n-C14:0) | Cardiolipin (tetratetradecanoyl, n-C14:0) + H2O -> H+ + 1,2-ditetradecanoyl-sn-glycerol 3-phosphate + Phosphatidylglycerol (ditetradecanoyl, n-C14:0) | periplasm | - | - | -
Phosphatidate phosphatase (periplasmic, n-C14:0) | H2O + 1,2-ditetradecanoyl-sn-glycerol 3-phosphate -> 1,2-Diacyl-sn-glycerol (ditetradecanoyl, n-C14:0) + Phosphate | periplasm | - | - | -
Phospholipase A2 (phosphatidate, n-C14:0) (periplasm) | H2O + 1,2-ditetradecanoyl-sn-glycerol 3-phosphate -> 1-tetradecanoyl-sn-glycerol 3-phosphate + H+ + Tetradecanoate (n-C14:0) | periplasm | 3.1.1.4 | WP_091387028.1 | -
Lysophospholipase L1 (2-acylglycerophosphotidate, n-C14:0) (periplasm) | 1-tetradecanoyl-sn-glycerol 3-phosphate + H2O -> Glycerol 3-phosphate + H+ + Tetradecanoate (n-C14:0) | periplasm | 3.1.1.5 | WP_091388965.1 | -
Phospholipase A1 (phosphatidylglycerol, n-C14:0) (periplasm) | H2O + Phosphatidylglycerol (ditetradecanoyl, n-C14:0) -> 2-Acyl-sn-glycero-3-phosphoglycerol (n-C14:0) + H+ + Tetradecanoate (n-C14:0) | periplasm | - | WP_091387028.1 | -
Phospholipase A2 (phosphatidylglycerol, n-C14:0) (periplasm) | H2O + Phosphatidylglycerol (ditetradecanoyl, n-C14:0) -> 1-Acyl-sn-glycero-3-phosphoglycerol (n-C14:0) + H+ + Tetradecanoate (n-C14:0) | periplasm | - | WP_091387028.1 | -
Lysophospholipase L1 (2-acylglycerophosphoglycerol, n-C14:0) (periplasm) | 1-Acyl-sn-glycero-3-phosphoglycerol (n-C14:0) + H2O -> Glycerophosphoglycerol + H+ + Tetradecanoate (n-C14:0) | periplasm | - | WP_091388965.1 | -
Cardiolipin synthase (periplasmic, n-C14:1) | 2 Phosphatidylglycerol (ditetradec-7-enoyl, n-C14:1) <-> Cardiolipin (tetratetradec-7-enoyl, n-C14:1) + Glycerol | periplasm | - | WP_091385239.1 | -
Cardiolipin hydrolase (periplasm, n-C14:1) | Cardiolipin (tetratetradec-7-enoyl, n-C14:1) + H2O -> H+ + 1,2-ditetradec-7-enoyl-sn-glycerol 3-phosphate + Phosphatidylglycerol (ditetradec-7-enoyl, n-C14:1) | periplasm | - | - | -
Phosphatidate phosphatase (periplasmic, n-C14:1) | H2O + 1,2-ditetradec-7-enoyl-sn-glycerol 3-phosphate -> 1,2-Diacyl-sn-glycerol (ditetradec-7-enoyl, n-C14:1) + Phosphate | periplasm | - | - | -
Phospholipase A2 (phosphatidate, n-C14:1) (periplasm) | H2O + 1,2-ditetradec-7-enoyl-sn-glycerol 3-phosphate -> 1-tetradec-7-enoyl-sn-glycerol 3-phosphate + H+ + Tetradecenoate (n-C14:1) | periplasm | 3.1.1.4 | WP_091387028.1 | -
Lysophospholipase L1 (2-acylglycerophosphotidate, n-C14:1) (periplasm) | 1-tetradec-7-enoyl-sn-glycerol 3-phosphate + H2O -> Glycerol 3-phosphate + H+ + Tetradecenoate (n-C14:1) | periplasm | 3.1.1.5 | WP_091388965.1 | -
Phospholipase A1 (phosphatidylglycerol, n-C14:1) (periplasm) | H2O + Phosphatidylglycerol (ditetradec-7-enoyl, n-C14:1) -> 2-Acyl-sn-glycero-3-phosphoglycerol (n-C14:1) + H+ + Tetradecenoate (n-C14:1) | periplasm | - | WP_091387028.1 | -
Phospholipase A2 (phosphatidylglycerol, n-C14:1) (periplasm) | H2O + Phosphatidylglycerol (ditetradec-7-enoyl, n-C14:1) -> 1-Acyl-sn-glycero-3-phosphoglycerol (n-C14:1) + H+ + Tetradecenoate (n-C14:1) | periplasm | - | WP_091387028.1 | -
Lysophospholipase L1 (2-acylglycerophosphoglycerol, n-C14:1) (periplasm) | 1-Acyl-sn-glycero-3-phosphoglycerol (n-C14:1) + H2O -> Glycerophosphoglycerol + H+ + Tetradecenoate (n-C14:1) | periplasm | - | WP_091388965.1 | -
Cardiolipin synthase (periplasmic, n-C16:1) | 2 Phosphatidylglycerol (dihexadec-9-enoyl, n-C16:1) <-> Cardiolipin (tetrahexadec-9-enoyl, n-C16:1) + Glycerol | periplasm | - | WP_091385239.1 | -
Cardiolipin hydrolase (periplasm, n-C16:1) | Cardiolipin (tetrahexadec-9-enoyl, n-C16:1) + H2O -> H+ + 1,2-dihexadec-9-enoyl-sn-glycerol 3-phosphate + Phosphatidylglycerol (dihexadec-9-enoyl, n-C16:1) | periplasm | - | - | -
Phosphatidate phosphatase (periplasmic, n-C16:1) | H2O + 1,2-dihexadec-9-enoyl-sn-glycerol 3-phosphate -> 1,2-Diacyl-sn-glycerol (dihexadec-9-enoyl, n-C16:1) + Phosphate | periplasm | - | - | -
Phospholipase A2 (phosphatidate, n-C16:1) (periplasm) | H2O + 1,2-dihexadec-9-enoyl-sn-glycerol 3-phosphate -> 1-hexadec-9-enoyl-sn-glycerol 3-phosphate + H+ + Hexadecenoate (n-C16:1) | periplasm | - | WP_091387028.1 | -
Lysophospholipase L1 (2-acylglycerophosphotidate, n-C16:1) (periplasm) | 1-hexadec-9-enoyl-sn-glycerol 3-phosphate + H2O -> Glycerol 3-phosphate + H+ + Hexadecenoate (n-C16:1) | periplasm | - | WP_091388965.1 | -
Phospholipase A1 (phosphatidylglycerol, n-C16:1) (periplasm) | H2O + Phosphatidylglycerol (dihexadec-9-enoyl, n-C16:1) -> 2-Acyl-sn-glycero-3-phosphoglycerol (n-C16:1) + H+ + Hexadecenoate (n-C16:1) | periplasm | - | WP_091387028.1 | -
Phospholipase A2 (phosphatidylglycerol, n-C16:1) (periplasm) | H2O + Phosphatidylglycerol (dihexadec-9-enoyl, n-C16:1) -> 1-Acyl-sn-glycero-3-phosphoglycerol (n-C16:1) + H+ + Hexadecenoate (n-C16:1) | periplasm | - | WP_091387028.1 | -
Lysophospholipase L1 (2-acylglycerophosphoglycerol, n-C16:1) (periplasm) | 1-Acyl-sn-glycero-3-phosphoglycerol (n-C16:1) + H2O -> Glycerophosphoglycerol + H+ + Hexadecenoate (n-C16:1) | periplasm | - | WP_091388965.1 | -
Cardiolipin synthase (periplasmic, n-C18:0) | 2 Phosphatidylglycerol (dioctadecanoyl, n-C18:0) <-> Cardiolipin (tetraoctadecanoyl, n-C18:0) + Glycerol | periplasm | - | WP_091385239.1 | -
Cardiolipin hydrolase (periplasm, n-C18:0) | Cardiolipin (tetraoctadecanoyl, n-C18:0) + H2O -> H+ + 1,2-dioctadecanoyl-sn-glycerol 3-phosphate + Phosphatidylglycerol (dioctadecanoyl, n-C18:0) | periplasm | - | - | -
Phosphatidate phosphatase (periplasmic, n-C18:0) | H2O + 1,2-dioctadecanoyl-sn-glycerol 3-phosphate -> 1,2-Diacyl-sn-glycerol (dioctadecanoyl, n-C18:0) + Phosphate | periplasm | - | - | -
Phospholipase A2 (phosphatidate, n-C18:0) (periplasm) | H2O + 1,2-dioctadecanoyl-sn-glycerol 3-phosphate -> 1-octadecanoyl-sn-glycerol 3-phosphate + H+ + Octadecanoate (n-C18:0) | periplasm | 3.1.1.4 | WP_091387028.1 | -
Lysophospholipase L1 (2-acylglycerophosphotidate, n-C18:0) (periplasm) | 1-octadecanoyl-sn-glycerol 3-phosphate + H2O -> Glycerol 3-phosphate + H+ + Octadecanoate (n-C18:0) | periplasm | 3.1.1.5 | WP_091388965.1 | -
Phospholipase A1 (phosphatidylglycerol, n-C18:0) (periplasm) | H2O + Phosphatidylglycerol (dioctadecanoyl, n-C18:0) -> 2-Acyl-sn-glycero-3-phosphoglycerol (n-C18:0) + H+ + Octadecanoate (n-C18:0) | periplasm | - | WP_091387028.1 | -
Phospholipase A2 (phosphatidylglycerol, n-C18:0) (periplasm) | H2O + Phosphatidylglycerol (dioctadecanoyl, n-C18:0) -> 1-Acyl-sn-glycero-3-phosphoglycerol (n-C18:0) + H+ + Octadecanoate (n-C18:0) | periplasm | - | WP_091387028.1 | -
Lysophospholipase L1 (2-acylglycerophosphoglycerol, n-C18:0) (periplasm) | 1-Acyl-sn-glycero-3-phosphoglycerol (n-C18:0) + H2O -> Glycerophosphoglycerol + H+ + Octadecanoate (n-C18:0) | periplasm | - | WP_091388965.1 | -
Cardiolipin synthase (periplasmic, n-C18:1) | 2 Phosphatidylglycerol (dioctadec-11-enoyl, n-C18:1) <-> Cardiolipin (tetraoctadec-11-enoyl, n-C18:1) + Glycerol | periplasm | - | WP_091385239.1 | -
Cardiolipin hydrolase (periplasm, n-C18:1) | Cardiolipin (tetraoctadec-11-enoyl, n-C18:1) + H2O -> H+ + 1,2-dioctadec-11-enoyl-sn-glycerol 3-phosphate + Phosphatidylglycerol (dioctadec-11-enoyl, n-C18:1) | periplasm | - | - | -
Phosphatidate phosphatase (periplasmic, n-C18:1) | H2O + 1,2-dioctadec-11-enoyl-sn-glycerol 3-phosphate -> 1,2-Diacyl-sn-glycerol (dioctadec-11-enoyl, n-C18:1) + Phosphate | periplasm | - | - | -
Phospholipase A2 (phosphatidate, n-C18:1) (periplasm) | H2O + 1,2-dioctadec-11-enoyl-sn-glycerol 3-phosphate -> 1-octadec-11-enoyl-sn-glycerol 3-phosphate + H+ + Octadecenoate (n-C18:1) | periplasm | - | WP_091387028.1 | -
Lysophospholipase L1 (2-acylglycerophosphotidate, n-C18:1) (periplasm) | 1-octadec-11-enoyl-sn-glycerol 3-phosphate + H2O -> Glycerol 3-phosphate + H+ + Octadecenoate (n-C18:1) | periplasm | - | WP_091388965.1 | -
Phospholipase A1 (phosphatidylglycerol, n-C18:1) (periplasm) | H2O + Phosphatidylglycerol (dioctadec-11-enoyl, n-C18:1) -> 2-Acyl-sn-glycero-3-phosphoglycerol (n-C18:1) + H+ + Octadecenoate (n-C18:1) | periplasm | - | WP_091387028.1 | -
Phospholipase A2 (phosphatidylglycerol, n-C18:1) (periplasm) | H2O + Phosphatidylglycerol (dioctadec-11-enoyl, n-C18:1) -> 1-Acyl-sn-glycero-3-phosphoglycerol (n-C18:1) + H+ + Octadecenoate (n-C18:1) | periplasm | - | WP_091387028.1 | -
Lysophospholipase L1 (2-acylglycerophosphoglycerol, n-C18:1) (periplasm) | 1-Acyl-sn-glycero-3-phosphoglycerol (n-C18:1) + H2O -> Glycerophosphoglycerol + H+ + Octadecenoate (n-C18:1) | periplasm | - | WP_091388965.1 | -
Phosphatidylglycerol phosphate phosphatase (periplasm, n-C14:0) | H2O + Phosphatidylglycerophosphate (ditetradecanoyl, n-C14:0) -> Phosphatidylglycerol (ditetradecanoyl, n-C14:0) + Phosphate | periplasm | - | WP_091390975.1 | -
Phosphatidylglycerol phosphate phosphatase (periplasm, n-C14:1) | H2O + Phosphatidylglycerophosphate (ditetradec-7-enoyl, n-C14:1) -> Phosphatidylglycerol (ditetradec-7-enoyl, n-C14:1) + Phosphate | periplasm | - | WP_091390975.1 | -
Phosphatidylglycerol phosphate phosphatase (periplasm, n-C16:0) | H2O + Phosphatidylglycerophosphate (dihexadecanoyl, n-C16:0) -> Phosphatidylglycerol (dihexadecanoyl, n-C16:0) + Phosphate | periplasm | 3.1.3.27 | WP_091390975.1 | -
Phospholipase A1 (phosphatidylglycerol, n-C16:0) (periplasm) | H2O + Phosphatidylglycerol (dihexadecanoyl, n-C16:0) -> 2-Acyl-sn-glycero-3-phosphoglycerol (n-C16:0) + H+ + Hexadecanoate (n-C16:0) | periplasm | - | WP_091387028.1 | -
Phospholipase A2 (phosphatidylglycerol, n-C16:0) (periplasm) | H2O + Phosphatidylglycerol (dihexadecanoyl, n-C16:0) -> 1-Acyl-sn-glycero-3-phosphoglycerol (n-C16:0) + H+ + Hexadecanoate (n-C16:0) | periplasm | - | WP_091387028.1 | -
Lysophospholipase L1 (2-acylglycerophosphoglycerol, n-C16:0) (periplasm) | 1-Acyl-sn-glycero-3-phosphoglycerol (n-C16:0) + H2O -> Glycerophosphoglycerol + H+ + Hexadecanoate (n-C16:0) | periplasm | - | WP_091388965.1 | -
Phosphatidylglycerol phosphate phosphatase (periplasm, n-C16:1) | H2O + Phosphatidylglycerophosphate (dihexadec-9-enoyl, n-C16:1) -> Phosphatidylglycerol (dihexadec-9-enoyl, n-C16:1) + Phosphate | periplasm | 3.1.3.27 | WP_091390975.1 | -
Phosphatidylglycerol phosphate phosphatase (periplasm, n-C18:0) | H2O + Phosphatidylglycerophosphate (dioctadecanoyl, n-C18:0) -> Phosphatidylglycerol (dioctadecanoyl, n-C18:0) + Phosphate | periplasm | 3.1.3.27 | WP_091390975.1 | -
Phosphatidylglycerol phosphate phosphatase (periplasm, n-C18:1) | H2O + Phosphatidylglycerophosphate (dioctadec-11-enoyl, n-C18:1) -> Phosphatidylglycerol (dioctadec-11-enoyl, n-C18:1) + Phosphate | periplasm | 3.1.3.27 | WP_091390975.1 | -
Phospholipase A1 (phosphatidylethanolamine, n-C12:0) (periplasm) | H2O + Phosphatidylethanolamine (didodecanoyl, n-C12:0) -> 2-Acyl-sn-glycero-3-phosphoethanolamine (n-C12:0) + Dodecanoate (n-C12:0) + H+ | periplasm | - | WP_091387028.1 | -
Phospholipase A1 (phosphatidylethanolamine, n-C14:0) (periplasm) | H2O + Phosphatidylethanolamine (ditetradecanoyl, n-C14:0) -> 2-Acyl-sn-glycero-3-phosphoethanolamine (n-C14:0) + H+ + Tetradecanoate (n-C14:0) | periplasm | - | WP_091387028.1 | -
Phospholipase A1 (phosphatidylethanolamine, n-C14:1) (periplasm) | H2O + Phosphatidylethanolamine (ditetradec-7-enoyl, n-C14:1) -> 2-Acyl-sn-glycero-3-phosphoethanolamine (n-C14:1) + H+ + Tetradecenoate (n-C14:1) | periplasm | - | WP_091387028.1 | -
Phospholipase A1 (phosphatidylethanolamine, n-C16:0) (periplasm) | H2O + Phosphatidylethanolamine (dihexadecanoyl, n-C16:0) -> 2-Acyl-sn-glycero-3-phosphoethanolamine (n-C16:0) + H+ + Hexadecanoate (n-C16:0) | periplasm | 3.1.1.32 | WP_091387028.1 | -
Phospholipase A1 (phosphatidylethanolamine, n-C16:1) (periplasm) | H2O + Phosphatidylethanolamine (dihexadec-9enoyl, n-C16:1) -> 2-Acyl-sn-glycero-3-phosphoethanolamine (n-C16:1) + H+ + Hexadecenoate (n-C16:1) | periplasm | - | WP_091387028.1 | -
Phospholipase A1 (phosphatidylethanolamine, n-C18:0) (periplasm) | H2O + Phosphatidylethanolamine (dioctadecanoyl, n-C18:0) -> 2-Acyl-sn-glycero-3-phosphoethanolamine (n-C18:0) + H+ + Octadecanoate (n-C18:0) | periplasm | 3.1.1.32 | WP_091387028.1 | -
Phospholipase A1 (phosphatidylethanolamine, n-C18:1) (periplasm) | H2O + Phosphatidylethanolamine (dioctadec-11-enoyl, n-C18:1) -> 2-Acyl-sn-glycero-3-phosphoethanolamine (n-C18:1) + H+ + Octadecenoate (n-C18:1) | periplasm | - | WP_091387028.1 | -
Phospholipase A2 (phosphatidate, n-C16:0) (periplasm) | H2O + 1,2-dihexadecanoyl-sn-glycerol 3-phosphate -> 1-hexadecanoyl-sn-glycerol 3-phosphate + H+ + Hexadecanoate (n-C16:0) | periplasm | 3.1.1.4 | WP_091387028.1 | -
Lysophospholipase L1 (2-acylglycerophosphotidate, n-C16:0) (periplasm) | 1-hexadecanoyl-sn-glycerol 3-phosphate + H2O -> Glycerol 3-phosphate + H+ + Hexadecanoate (n-C16:0) | periplasm | 3.1.1.5 | WP_091388965.1 | -
Phospholipase A2 (phosphatidylethanolamine, n-C12:0) (periplasm) | H2O + Phosphatidylethanolamine (didodecanoyl, n-C12:0) -> 1-Acyl-sn-glycero-3-phosphoethanolamine (n-C12:0) + Dodecanoate (n-C12:0) + H+ | periplasm | - | WP_091387028.1 | -
Lysophospholipase L1 (2-acylglycerophosphoethanolamine, n-C12:0) (periplasm) | 1-Acyl-sn-glycero-3-phosphoethanolamine (n-C12:0) + H2O -> Dodecanoate (n-C12:0) + Sn-Glycero-3-phosphoethanolamine + H+ | periplasm | - | WP_091388965.1 | -
Glycerophosphodiester phosphodiesterase (Glycerophosphoethanolamine) | Sn-Glycero-3-phosphoethanolamine + H2O -> Ethanolamine + Glycerol 3-phosphate + H+ | periplasm | 3.1.4.46 | WP_091390012.1 | -
Phospholipase A2 (phosphatidylethanolamine, n-C14:0) (periplasm) | H2O + Phosphatidylethanolamine (ditetradecanoyl, n-C14:0) -> 1-Acyl-sn-glycero-3-phosphoethanolamine (n-C14:0) + H+ + Tetradecanoate (n-C14:0) | periplasm | - | WP_091387028.1 | -
Lysophospholipase L1 (2-acylglycerophosphoethanolamine, n-C14:0) (periplasm) | 1-Acyl-sn-glycero-3-phosphoethanolamine (n-C14:0) + H2O -> Sn-Glycero-3-phosphoethanolamine + H+ + Tetradecanoate (n-C14:0) | periplasm | - | WP_091388965.1 | -
Phospholipase A2 (phosphatidylethanolamine, n-C14:1) (periplasm) | H2O + Phosphatidylethanolamine (ditetradec-7-enoyl, n-C14:1) -> 1-Acyl-sn-glycero-3-phosphoethanolamine (n-C14:1) + H+ + Tetradecenoate (n-C14:1) | periplasm | - | WP_091387028.1 | -
Lysophospholipase L1 (2-acylglycerophosphoethanolamine, n-C14:1) (periplasm) | 1-Acyl-sn-glycero-3-phosphoethanolamine (n-C14:1) + H2O -> Sn-Glycero-3-phosphoethanolamine + H+ + Tetradecenoate (n-C14:1) | periplasm | - | WP_091388965.1 | -
Phospholipase A2 (phosphatidylethanolamine, n-C16:0) (periplasm) | H2O + Phosphatidylethanolamine (dihexadecanoyl, n-C16:0) -> 1-Acyl-sn-glycero-3-phosphoethanolamine (n-C16:0) + H+ + Hexadecanoate (n-C16:0) | periplasm | - | WP_091387028.1 | -
Lysophospholipase L1 (2-acylglycerophosphoethanolamine, n-C16:0) (periplasm) | 1-Acyl-sn-glycero-3-phosphoethanolamine (n-C16:0) + H2O -> Sn-Glycero-3-phosphoethanolamine + H+ + Hexadecanoate (n-C16:0) | periplasm | - | WP_091388965.1 | -
Phospholipase A2 (phosphatidylethanolamine, n-C16:1) (periplasm) | H2O + Phosphatidylethanolamine (dihexadec-9enoyl, n-C16:1) -> 1-Acyl-sn-glycero-3-phosphoethanolamine (n-C16:1) + H+ + Hexadecenoate (n-C16:1) | periplasm | - | WP_091387028.1 | -
Lysophospholipase L1 (2-acylglycerophosphoethanolamine, n-C16:1) (periplasm) | 1-Acyl-sn-glycero-3-phosphoethanolamine (n-C16:1) + H2O -> Sn-Glycero-3-phosphoethanolamine + H+ + Hexadecenoate (n-C16:1) | periplasm | - | WP_091388965.1 | -
Phospholipase A2 (phosphatidylethanolamine, n-C18:0) (periplasm) | H2O + Phosphatidylethanolamine (dioctadecanoyl, n-C18:0) -> 1-Acyl-sn-glycero-3-phosphoethanolamine (n-C18:0) + H+ + Octadecanoate (n-C18:0) | periplasm | - | WP_091387028.1 | -
Lysophospholipase L1 (2-acylglycerophosphoethanolamine, n-C18:0) (periplasm) | 1-Acyl-sn-glycero-3-phosphoethanolamine (n-C18:0) + H2O -> Sn-Glycero-3-phosphoethanolamine + H+ + Octadecanoate (n-C18:0) | periplasm | - | WP_091388965.1 | -
Phospholipase A2 (phosphatidylethanolamine, n-C18:1) (periplasm) | H2O + Phosphatidylethanolamine (dioctadec-11-enoyl, n-C18:1) -> 1-Acyl-sn-glycero-3-phosphoethanolamine (n-C18:1) + H+ + Octadecenoate (n-C18:1) | periplasm | - | WP_091387028.1 | -
Lysophospholipase L1 (2-acylglycerophosphoethanolamine, n-C18:1) (periplasm) | 1-Acyl-sn-glycero-3-phosphoethanolamine (n-C18:1) + H2O -> Sn-Glycero-3-phosphoethanolamine + H+ + Octadecenoate (n-C18:1) | periplasm | - | WP_091388965.1 | -

Subsystem: Glycerophospholipid metabolism